Organism: Tichodroma muraria. Proteins placed by automatic annotation (unreviewed entries).

Member: medium-chain acyl-CoA dehydrogenase (EC 1.3.8.7). Genes: Acadm (TICMUR_R06749, A0A850Z869)
  hexanoyl-CoA + oxidized [electron-transfer flavoprotein] + H(+) = (2E)-hexenoyl-CoA + reduced [electron-transfer flavoprotein] [RHEA:43464]
  oxidized [electron-transfer flavoprotein] + hexadecanoyl-CoA + H(+) = (2E)-hexadecenoyl-CoA + reduced [electron-transfer flavoprotein] [RHEA:43448]
  tetradecanoyl-CoA + oxidized [electron-transfer flavoprotein] + H(+) = (2E)-tetradecenoyl-CoA + reduced [electron-transfer flavoprotein] [RHEA:47316]
  dodecanoyl-CoA + oxidized [electron-transfer flavoprotein] + H(+) = (2E)-dodecenoyl-CoA + reduced [electron-transfer flavoprotein] [RHEA:47296]
  a medium-chain 2,3-saturated fatty acyl-CoA + oxidized [electron-transfer flavoprotein] + H(+) = a medium-chain (2E)-enoyl-CoA + reduced [electron-transfer flavoprotein] [RHEA:14477]
  pentanoyl-CoA + oxidized [electron-transfer flavoprotein] + H(+) = (2E)-pentenoyl-CoA + reduced [electron-transfer flavoprotein] [RHEA:43456]
  decanoyl-CoA + oxidized [electron-transfer flavoprotein] + H(+) = (2E)-decenoyl-CoA + reduced [electron-transfer flavoprotein] [RHEA:48176]
  octanoyl-CoA + oxidized [electron-transfer flavoprotein] + H(+) = (2E)-octenoyl-CoA + reduced [electron-transfer flavoprotein] [RHEA:48180]
Member: long-chain-acyl-CoA dehydrogenase (EC 1.3.8.8). Genes: Acadl (TICMUR_R03372, A0A850ZDI4)
  hexanoyl-CoA + oxidized [electron-transfer flavoprotein] + H(+) = (2E)-hexenoyl-CoA + reduced [electron-transfer flavoprotein] [RHEA:43464]
  oxidized [electron-transfer flavoprotein] + hexadecanoyl-CoA + H(+) = (2E)-hexadecenoyl-CoA + reduced [electron-transfer flavoprotein] [RHEA:43448]
  tetradecanoyl-CoA + oxidized [electron-transfer flavoprotein] + H(+) = (2E)-tetradecenoyl-CoA + reduced [electron-transfer flavoprotein] [RHEA:47316]
  dodecanoyl-CoA + oxidized [electron-transfer flavoprotein] + H(+) = (2E)-dodecenoyl-CoA + reduced [electron-transfer flavoprotein] [RHEA:47296]
  decanoyl-CoA + oxidized [electron-transfer flavoprotein] + H(+) = (2E)-decenoyl-CoA + reduced [electron-transfer flavoprotein] [RHEA:48176]
  octanoyl-CoA + oxidized [electron-transfer flavoprotein] + H(+) = (2E)-octenoyl-CoA + reduced [electron-transfer flavoprotein] [RHEA:48180]
  a long-chain 2,3-saturated fatty acyl-CoA + oxidized [electron-transfer flavoprotein] + H(+) = a long-chain (2E)-enoyl-CoA + reduced [electron-transfer flavoprotein] [RHEA:17721]
  eicosanoyl-CoA + oxidized [electron-transfer flavoprotein] + H(+) = (2E)-eicosenoyl-CoA + reduced [electron-transfer flavoprotein] [RHEA:47236]
  oxidized [electron-transfer flavoprotein] + (9Z)-octadecenoyl-CoA + H(+) = (2E,9Z)-octadecadienoyl-CoA + reduced [electron-transfer flavoprotein] [RHEA:47300]
  octadecanoyl-CoA + oxidized [electron-transfer flavoprotein] + H(+) = (2E)-octadecenoyl-CoA + reduced [electron-transfer flavoprotein] [RHEA:47240]
  docosanoyl-CoA + oxidized [electron-transfer flavoprotein] + H(+) = (2E)-docosenoyl-CoA + reduced [electron-transfer flavoprotein] [RHEA:47228]
  (5Z)-tetradecenoyl-CoA + oxidized [electron-transfer flavoprotein] + H(+) = (2E,5Z)-tetradecadienoyl-CoA + reduced [electron-transfer flavoprotein] [RHEA:47448]
  tetracosanoyl-CoA + oxidized [electron-transfer flavoprotein] + H(+) = (2E)-tetracosenoyl-CoA + reduced [electron-transfer flavoprotein] [RHEA:47232]

Pathway: mitochondrial fatty acid beta-oxidation (lipid metabolism) in Tichodroma muraria.
